Molybdopterin biosynthesis in Labeo rohita

Class: Cofactor biosynthesis. Proteins placed by automatic annotation (unreviewed entries).

Member: molybdopterin synthase (EC 2.8.1.12). Genes: MOCS2 (ROHU_024310, A0A498MJ71)
  2 [molybdopterin-synthase sulfur-carrier protein]-C-terminal-Gly-aminoethanethioate + cyclic pyranopterin phosphate + H2O = molybdopterin + 2 [molybdopterin-synthase sulfur-carrier protein]-C-terminal Gly-Gly + 2 H(+) [RHEA:26333]
Member: molybdopterin molybdotransferase (EC 2.10.1.1); molybdopterin adenylyltransferase (EC 2.7.7.75). Genes: ROHU_031414 (A0A498LW52), ROHU_007405 (A0A498MD88)
  adenylyl-molybdopterin + molybdate = Mo-molybdopterin + AMP + H(+) [RHEA:35047]
  molybdopterin + ATP + H(+) = adenylyl-molybdopterin + diphosphate [RHEA:31331]
Member: cyclic pyranopterin monophosphate synthase (EC 4.6.1.17). Genes: ROHU_008414 (A0A498M631)
  (8S)-3',8-cyclo-7,8-dihydroguanosine 5'-triphosphate = cyclic pyranopterin phosphate + diphosphate [RHEA:49580]
Other members. Genes: ROHU_007406 (A0A498MG45)
